Arginine and proline metabolism in Phycisphaera mikurensis NBRC 102666
Subsystem of EMBL GEMs Phycisphaera mikurensis NBRC 102666, a genome-scale metabolic model of Phycisphaera mikurensis NBRC 102666. It holds 23 reactions and 21 genes.
The model file names no subsystems; reactions are grouped by the subsystem or pathway that their identifiers have in BiGG, VMH, KEGG or MetaCyc, so a group may be only a fragment of its pathway.

1. 4-aminobutyrate transaminase, EC 2.6.1.19
   4-Aminobutanoate + 2-Oxoglutarate → L-Glutamate + Succinic semialdehyde  (cytosol)
   Genes: WP_014435970.1 or WP_014437431.1

2. N-acetylglutamate synthase, EC 2.3.1.1
   Acetyl-CoA + L-Glutamate → N-Acetyl-L-glutamate + CoA + H+  (cytosol)
   Genes: WP_014438306.1 or WP_083855167.1

3. Acetylglutamate kinase, EC 2.7.2.8
   N-Acetyl-L-glutamate + ATP → N-Acetyl-L-glutamyl 5-phosphate + ADP  (cytosol)
   Genes: WP_014436849.1

4. N-acetyl-g-glutamyl-phosphate reductase, EC 1.2.1.38
   N-Acetyl-L-glutamate 5-semialdehyde + NADP+ + Phosphate ⇌ N-Acetyl-L-glutamyl 5-phosphate + H+ + NADPH  (cytosol)
   Genes: WP_014438228.1

5. Glutamate 5-kinase, EC 2.7.2.11
   ATP + L-Glutamate → ADP + L-Glutamate 5-phosphate  (cytosol)
   Genes: WP_014436872.1

6. Glutamate-5-semialdehyde dehydrogenase, EC 1.2.1.41
   L-Glutamate 5-phosphate + H+ + NADPH → L-Glutamate 5-semialdehyde + NADP+ + Phosphate  (cytosol)
   Genes: WP_014437229.1

7. L-glutamate 5-semialdehyde dehydratase (spontaneous)
   L-Glutamate 5-semialdehyde → 1-Pyrroline-5-carboxylate + H+ + H2O  (cytosol)
   Genes: none (spontaneous)

8. Pyrroline-5-carboxylate reductase, EC 1.5.1.2
   1-Pyrroline-5-carboxylate + 2 H+ + NADPH → NADP+ + L-Proline  (cytosol)
   Genes: WP_014436889.1

9. Glutamate 5 semialdehyde dehydrogenase, EC 1.2.1.41
   L-Glutamate 5-phosphate + H+ + NADH → L-Glutamate 5-semialdehyde + NAD+ + Phosphate  (cytosol)
   Genes: WP_014437229.1

10. Succinate-semialdehyde dehydrogenase (NADP), EC 1.2.1.79
   H2O + NADP+ + Succinic semialdehyde → 2 H+ + NADPH + Succinate  (cytosol)
   Genes: WP_014437920.1

11. Carbamoyl-phosphate synthase (glutamine-hydrolysing), EC 6.3.5.5
   2 ATP + L-Glutamine + H2O + Bicarbonate → 2 ADP + Carbamoyl phosphate + L-Glutamate + 2 H+ + Phosphate  (cytosol)
   Genes: WP_014436487.1 or (WP_014435856.1 and WP_014436487.1)

12. Ornithine carbamoyltransferase, EC 2.1.3.3
   Carbamoyl phosphate + Ornithine ⇌ L-Citrulline + H+ + Phosphate  (cytosol)
   Genes: WP_014437196.1

13. Argininosuccinate synthase, EC 6.3.4.5
   L-Aspartate + ATP + L-Citrulline → AMP + N(omega)-(L-Arginino)succinate + H+ + Diphosphate  (cytosol)
   Genes: WP_014437101.1 or WP_014437133.1

14. Argininosuccinate lyase, EC 4.3.2.1
   N(omega)-(L-Arginino)succinate ⇌ L-Arginine + Fumarate  (cytosol)
   Genes: WP_014437101.1

15. Arginine decarboxylase, EC 4.1.1.19
   L-Arginine + H+ → Agmatine + CO2  (cytosol)
   Genes: WP_014438041.1

16. Agmatinase, EC 3.5.3.11
   Agmatine + H2O → Putrescine + Urea  (cytosol)
   Genes: WP_014436711.1

17. Arginine succinyltransferase, EC 2.3.1.109
   L-Arginine + Succinyl-CoA → CoA + H+ + N2-Succinyl-L-arginine  (cytosol)
   Genes: WP_014437136.1

18. Succinylarginine dihydrolase, EC 3.5.3.23
   2 H+ + 2 H2O + N2-Succinyl-L-arginine → CO2 + 2 Ammonium + N2-Succinyl-L-ornithine  (cytosol)
   Genes: WP_014437134.1

19. Succinylornithine transaminase, EC 2.6.1.81
   2-Oxoglutarate + N2-Succinyl-L-ornithine → L-Glutamate + N2-Succinyl-L-glutamate 5-semialdehyde  (cytosol)

20. Succinylglutamic semialdehyde dehydrogenase, EC 1.2.1.71
   H2O + NAD+ + N2-Succinyl-L-glutamate 5-semialdehyde → 2 H+ + NADH + N2-Succinyl-L-glutamate  (cytosol)
   Genes: WP_014437135.1

21. Succinylglutamate desuccinylase, EC 3.5.1.96
   H2O + N2-Succinyl-L-glutamate → L-Glutamate + Succinate  (cytosol)

22. N-acetylornithine deacetylase
   N-Acetyl-L-glutamate 5-semialdehyde + H2O → Acetate + L-Glutamate 5-semialdehyde  (cytosol)

23. Ornithine cyclodeaminase, EC 4.3.1.12
   Ornithine → Ammonium + L-Proline  (cytosol)
   Genes: WP_014436306.1